A KEGG organism pathway
Organism: Euzebyella marina (Prokaryotes > Bacteria > Bacteroidota > Euzebyella)
Derived from the reference map by orthology, which does not show that the pathway is active here.

[Reaction sequence 1]
Step 1: L-Glutamate => L-Glutamyl-tRNA(Glu). tRNA(Glu) + L-Glutamate + ATP <=> L-Glutamyl-tRNA(Glu) + Diphosphate + AMP (R05578, EC 6.1.1.17). Catalysed by glutamyl-tRNA synthetase: D1013_01045.
Step 2: L-Glutamyl-tRNA(Glu) => (S)-4-Amino-5-oxopentanoate. L-Glutamyl-tRNA(Glu) + NADPH + H+ <=> (S)-4-Amino-5-oxopentanoate + tRNA(Glu) + NADP+ (R04109, EC 1.2.1.70). Catalysed by glutamyl-tRNA reductase: hemA (D1013_01740).
Step 3: (S)-4-Amino-5-oxopentanoate => 5-Aminolevulinate. 5-Aminolevulinate <=> (S)-4-Amino-5-oxopentanoate (R02272, EC 5.4.3.8). Catalysed by glutamate-1-semialdehyde 2,1-aminomutase: hemL (D1013_04740).
Step 4: 5-Aminolevulinate => Porphobilinogen. 2 5-Aminolevulinate <=> Porphobilinogen + 2 H2O (R00036, EC 4.2.1.24). Catalysed by porphobilinogen synthase: D1013_01700.
Step 5: Porphobilinogen => Hydroxymethylbilane. 4 Porphobilinogen + H2O <=> Hydroxymethylbilane + 4 Ammonia (R00084, EC 2.5.1.61). Catalysed by hydroxymethylbilane synthase: D1013_01735.
Step 6: Hydroxymethylbilane => Uroporphyrinogen III. Hydroxymethylbilane <=> Uroporphyrinogen III + H2O (R03165, EC 4.2.1.75). Catalysed by uroporphyrinogen-III synthase: D1013_19490.
Step 7: Uroporphyrinogen III => Coproporphyrinogen III. Uroporphyrinogen III <=> Coproporphyrinogen III + 4 CO2 (R03197, EC 4.1.1.37). Catalysed by uroporphyrinogen decarboxylase: hemE (D1013_01730).
Step 8: Coproporphyrinogen III => Protoporphyrinogen IX. Coproporphyrinogen III + Oxygen <=> Protoporphyrinogen IX + 2 CO2 + 2 H2O (R03220, EC 1.3.3.3). Catalysed by coproporphyrinogen III oxidase: D1013_01710. Alternatively: Coproporphyrinogen III + 2 S-Adenosyl-L-methionine <=> Protoporphyrinogen IX + 2 CO2 + 2 L-Methionine + 2 5'-Deoxyadenosine (R06895, EC 1.3.98.3). Catalysed by oxygen-independent coproporphyrinogen III oxidase: hemN (D1013_13040).
Step 9: Protoporphyrinogen IX => Protoporphyrin. Protoporphyrinogen IX + 3 Acceptor <=> Protoporphyrin + 3 Reduced acceptor (R12605, EC 1.3.99.-). Catalysed by protoporphyrinogen IX oxidase: D1013_01790.
Step 10: Protoporphyrin => Heme. Protoporphyrin + Fe2+ <=> Heme + 2 H+ (R00310, EC 4.98.1.1). Catalysed by protoporphyrin/coproporphyrin ferrochelatase: D1013_01770.

[Reaction sequence 2 (genes listed for only part of it)]
Step 1: L-Glutamyl-tRNA(Glu) => (S)-4-Amino-5-oxopentanoate. Reaction R04109 (hemA), as in step 2 of reaction sequence 1.
Step 2: (S)-4-Amino-5-oxopentanoate => 5-Aminolevulinate. Reaction R02272 (hemL), as in step 3 of reaction sequence 1.
Step 3: 5-Aminolevulinate => Porphobilinogen. Reaction R00036 (D1013_01700), as in step 4 of reaction sequence 1.
Step 4: Porphobilinogen => Hydroxymethylbilane. Reaction R00084 (D1013_01735), as in step 5 of reaction sequence 1.
Step 5: Hydroxymethylbilane => Uroporphyrinogen III. Reaction R03165 (D1013_19490), as in step 6 of reaction sequence 1.
Step 6: Uroporphyrinogen III => Precorrin 2. 2 S-Adenosyl-L-methionine + Uroporphyrinogen III <=> 2 S-Adenosyl-L-homocysteine + Precorrin 2 (R03194, EC 2.1.1.107). Catalysed by uroporphyrin-III C-methyltransferase: cobA (D1013_10135), cobA (D1013_05365).
Step 7: Precorrin 2 => Sirohydrochlorin. Precorrin 2 + NAD+ <=> Sirohydrochlorin + NADH + H+ (R03947, EC 1.3.1.76). Catalysed by precorrin-2 dehydrogenase: D1013_03560.
Step 8: Sirohydrochlorin => Siroheme. Reaction R02864. No gene is listed for this step.

[Further reactions]
* Cob(II)yrinate a,c diamide => Adenosyl cobyrinate a,c diamide. 2 ATP + 2 Cob(II)yrinate a,c diamide + [Reduced NADPH---hemoprotein reductase] <=> 2 Triphosphate + 2 Adenosyl cobyrinate a,c diamide + [Oxidized NADPH---hemoprotein reductase] (R12184, EC 2.5.1.17). Catalysed by cob(I)alamin adenosyltransferase: D1013_15425.
* Coproporphyrin III => Fe-coproporphyrin III. Fe-coproporphyrin III + 2 H+ <=> Coproporphyrin III + Fe2+ (R11329, EC 4.99.1.9). Catalysed by protoporphyrin/coproporphyrin ferrochelatase: D1013_01770.
* Cob(I)yrinate a,c diamide => Adenosyl cobyrinate a,c diamide. Cob(I)yrinate a,c diamide + ATP <=> Adenosyl cobyrinate a,c diamide + Triphosphate (R05220, EC 2.5.1.17). Catalysed by cob(I)alamin adenosyltransferase: D1013_15425.
* Uroporphyrinogen I => Coproporphyrinogen I. Uroporphyrinogen I <=> Coproporphyrinogen I + 4 CO2 (R04972, EC 4.1.1.37). Catalysed by uroporphyrinogen decarboxylase: hemE.
* Protoporphyrin => Magnesium protoporphyrin. ATP + Protoporphyrin + Magnesium cation + H2O <=> ADP + Orthophosphate + Magnesium protoporphyrin + 2 H+ (R03877, EC 6.6.1.1). Catalysed by magnesium chelatase subunit I: D1013_12005.
* Heme => Heme O. Heme + H2O + trans,trans-Farnesyl diphosphate <=> Heme O + Diphosphate (R07411, EC 2.5.1.141). Catalysed by heme o synthase: cyoE (D1013_03915).
* Heme O => Heme A. Heme O + H2O + 2 Acceptor <=> Heme A + 2 Reduced acceptor (R07412, EC 1.17.99.9). Catalysed by heme a synthase: D1013_15730.
* Cob(I)alamin => Cobamide coenzyme. ATP + Cob(I)alamin <=> Triphosphate + Cobamide coenzyme (R01492, EC 2.5.1.17). Catalysed by cob(I)alamin adenosyltransferase: D1013_15425.
* Cobinamide => Adenosyl cobinamide. ATP + Cobinamide <=> Triphosphate + Adenosyl cobinamide (R07268, EC 2.5.1.17). Catalysed by cob(I)alamin adenosyltransferase: D1013_15425.

This pathway is Porphyrin metabolism - Euzebyella marina.
KEGG pathway emar00860
Class: Metabolism > Metabolism of cofactors and vitamins

[Modules complete in this genome]
* Heme biosynthesis, plants and bacteria, glutamate => heme (M00121)
